D-alanine biosynthesis in Peribacillus cavernae

Class: Amino-acid biosynthesis. Proteins placed by automatic annotation (unreviewed entries).

Sub-pathway: D-alanine from L-alanine
Step 1 of 1: alanine racemase (EC 5.1.1.1). Genes: ELQ35_17710 (A0A433HFC5)
  L-alanine = D-alanine [RHEA:20249]
